One subsystem of AGORA2 Citrobacter koseri ATCC BAA 895, a genome-scale metabolic model of Citrobacter koseri ATCC BAA 895, version 2.01: 11 reactions and 13 genes.

1. 4-hydroxy-tetrahydrodipicolinate synthase
   L-Aspartate 4-semialdehyde + Pyruvate <-> 4-hydroxy-tetrahydrodipicolinate + H2O + H+  (cytosol)
   Genes: 290338.8.2586.peg or 290338.8.263.peg

2. 4-hydroxy-tetrahydrodipicolinate reductase
   4-hydroxy-tetrahydrodipicolinate + H+ + NADH <-> H2O + NAD+ + 2,3,4,5-Tetrahydrodipicolinate  (cytosol)
   Genes: 290338.8.2813.peg

3. tetrahydrodipicolinate succinylase, EC 2.3.1.117
   H2O + Succinyl-CoA + 2,3,4,5-Tetrahydrodipicolinate -> CoA + N-Succinyl-2-L-amino-6-oxoheptanedioate  (cytosol)
   Genes: 290338.8.2679.peg

4. succinyldiaminopimelate transaminase, EC 2.6.1.17
   2-Oxoglutarate + N-Succinyl-LL-2,6-diaminoheptanedioate <-> L-glutamate + N-Succinyl-2-L-amino-6-oxoheptanedioate  (cytosol)
   Genes: 290338.8.3990_8.peg

5. N-acetyl-L,L-diaminopimelate deacetylase, EC 3.5.1.47
   H2O + N6-Acetyl-LL-2,6-diaminoheptanedioate <-> LL-2,6-Diaminoheptanedioate + Acetate  (cytosol)
   Genes: 290338.8.127_17.peg

6. diaminopimelate epimerase, EC 5.1.1.7
   LL-2,6-Diaminoheptanedioate <-> meso-2,6-Diaminoheptanedioate  (cytosol)
   Genes: 6666666.58943.peg.128

7. diaminopimelate decarboxylase, EC 4.1.1.20
   meso-2,6-Diaminoheptanedioate + H+ -> CO2 + L-lysine  (cytosol)
   Genes: 290338.8.537_21.peg

8. lysine decarboxylase, EC 4.1.1.18
   H+ + L-lysine -> 1,5-Diaminopentane + CO2  (cytosol)
   Genes: 6666666.58943.peg.2738

9. dihydrodipicolinate synthase, EC 4.3.3.7
   L-Aspartate 4-semialdehyde + Pyruvate -> 2,3-Dihydrodipicolinate + 2 H2O + H+  (cytosol)
   Genes: 6666666.58943.peg.2662 or 6666666.58943.peg.268

10. dihydrodipicolinate reductase (NADPH), EC 1.3.1.26
   2,3-Dihydrodipicolinate + H+ + NADPH -> NADP+ + 2,3,4,5-Tetrahydrodipicolinate  (cytosol)
   Genes: 6666666.58943.peg.2896

11. succinyl-diaminopimelate desuccinylase, EC 3.5.1.18
   H2O + N-Succinyl-LL-2,6-diaminoheptanedioate -> LL-2,6-Diaminoheptanedioate + Succinate  (cytosol)
   Genes: 290338.8.270.peg

Genes: 290338.8.2813.peg, 290338.8.2586.peg, 290338.8.263.peg, 290338.8.127_17.peg, 290338.8.537_21.peg, 6666666.58943.peg.128, 6666666.58943.peg.2896, 6666666.58943.peg.2662, 6666666.58943.peg.268, 6666666.58943.peg.2738, 290338.8.270.peg, 290338.8.3990_8.peg, 290338.8.2679.peg

Subsystem: Lysine metabolism